One subsystem of KBase model GCF_000828895.1, a genome-scale metabolic model of Serpentinimonas raichei: 6 reactions and 16 genes.
The model file names no subsystems; reactions are grouped by the subsystem or pathway that their identifiers have in BiGG, VMH, KEGG or MetaCyc, so a group may be only a fragment of its pathway.

- NAD + CoA + 3-Oxopropanoate <-> NADH + CO2 + Acetyl-CoA in the cytosol. 3-Oxopropanoate:NAD+ oxidoreductase (decarboxylating, CoA-acetylating) (EC 1.2.1.18, 1.2.1.27), encoded by SRAA_RS06225.
- L-Alanine + 3-Oxopropanoate <-> Pyruvate + beta-Alanine in the cytosol. L-Alanine:3-oxopropanoate aminotransferase (EC 2.6.1.18), encoded by SRAA_RS11005.
- NADH + 2 H+ + beta-Alanine <-> H2O + NAD + 3-Aminopropanal in the cytosol. 3-aminopropanal:NAD+ oxidoreductase (EC 1.2.1.-, 1.2.1.19, 1.2.1.3), encoded by SRAA_RS01175 and SRAA_RS08395 and SRAA_RS10980.
- ATP + beta-Alanine + Pantoate -> PPi + AMP + 2 H+ + PAN in the cytosol. (R)-Pantoate:beta-alanine ligase (AMP-forming) (EC 6.3.2.1), encoded by SRAA_RS04215.
- 3-Hydroxypropanoyl-CoA <-> H2O + Acrylyl-CoA in the cytosol. 3-Hydroxypropionyl-CoA hydro-lyase (EC 4.2.1.116, 4.2.1.17), encoded by SRAA_RS09440 and SRAA_RS09505 and SRAA_RS03315 and SRAA_RS06065 and SRAA_RS09520 and SRAA_RS07440 and SRAA_RS02850 and SRAA_RS06815 and SRAA_RS09435.
- L-Aspartate + H+ -> CO2 + beta-Alanine in the cytosol. L-aspartate 1-carboxy-lyase (beta-alanine-forming) (EC 4.1.1.11, 4.1.1.15), encoded by SRAA_RS05855.

Subsystem: beta-Alanine metabolism